TRNA-queuosine biosynthesis in Pseudomonas cavernicola

Class: tRNA modification. Proteins placed by automatic annotation (unreviewed entries).

Member: preQ1 synthase (EC 1.7.1.13). Genes: queF (D3879_23240, A0A418X8I0)
  7-aminomethyl-7-carbaguanine + 2 NADP(+) = 7-cyano-7-carbaguanine + 2 NADPH + 3 H(+) [RHEA:13409]
Member: tRNA-guanosine(34) preQ1 transglycosylase (EC 2.4.2.29). Genes: tgt (D3879_19925, A0A418XCN4)
  7-aminomethyl-7-carbaguanine + guanosine(34) in tRNA = 7-aminomethyl-7-carbaguanosine(34) in tRNA + guanine [RHEA:24104]
Member: S-adenosylmethionine:tRNA ribosyltransferase-isomerase (EC 2.4.99.17). Genes: queA (D3879_19930, A0A418XCP1)
  7-aminomethyl-7-carbaguanosine(34) in tRNA + S-adenosyl-L-methionine = epoxyqueuosine(34) in tRNA + adenine + L-methionine + 2 H(+) [RHEA:32155]
Member: epoxyqueuosine reductase (EC 1.17.99.6). Genes: queG (D3879_08200, A0A418XL88)
  epoxyqueuosine(34) in tRNA + AH2 = queuosine(34) in tRNA + A + H2O [RHEA:32159]
